Pyridoxal 5'-phosphate salvage in Neptunomonas antarctica

Class: Cofactor metabolism. Proteins placed by automatic annotation (unreviewed entries).

Sub-pathway: pyridoxal 5'-phosphate from pyridoxine 5'-phosphate
Step 1 of 1: pyridoxal 5'-phosphate synthase (EC 1.4.3.5). Genes: pdxH (SAMN05421760_11383, A0A1N7PA09)
  pyridoxine 5'-phosphate + O2 = pyridoxal 5'-phosphate + H2O2 [RHEA:15149]
  pyridoxamine 5'-phosphate + O2 + H2O = pyridoxal 5'-phosphate + H2O2 + NH4(+) [RHEA:15817]
